# Base excision repair - Ostreococcus tauri
KEGG pathway ota03410
Organism: Ostreococcus tauri (Eukaryotes > Plants > Green algae > Mamiellophyceae)
Genes are placed on KEGG's reference pathway by orthology. The organism may not use every step.
Class: Genetic Information Processing > Replication and repair

Base excision repair (BER) is the predominant DNA damage repair pathway for the processing of small base lesions, derived from oxidation and alkylation damages. BER is normally defined as DNA repair initiated by lesion-specific DNA glycosylases and completed by either of the two sub-pathways: short-patch BER where only one nucleotide is replaced and long-patch BER where 2-13 nucleotides are replaced. Each sub-pathway of BER relies on the formation of protein complexes that assemble at the site of the DNA lesion and facilitate repair in a coordinated fashion. This process of complex formation appears to provide an increase in specificity and efficiency to the BER pathway, thereby facilitating the maintenance of genome integrity by preventing the accumulation of highly toxic repair intermediates.

Genes:
- OT_ostta16g02045: Helix-turn-helix, base-excision DNA repair,C-terminal [K03660; EC 3.2.2.-, 4.2.99.18]
- OT_ostta15g02880: Endonuclease III-like, iron-sulphur cluster loop motif [K10773; EC 3.2.2.-, 4.2.99.18]
- OT_ostta14g00980: Helix-turn-helix, base-excision DNA repair,C-terminal [K10773; EC 3.2.2.-, 4.2.99.18]
- OT_ostta12g01670: Uracil-DNA glycosylase-like [K03648; EC 3.2.2.27]
- OT_ostta14g02950: Helix-turn-helix, base-excision DNA repair,C-terminal [K03575; EC 3.2.2.31]
- OT_ostta09g00180: DNA glycosylase [K10801; EC 3.2.2.-]
- OT_ostta11g00400: DNA glycosylase [K10801; EC 3.2.2.-]
- OT_ostta06g02740: Polynucleotide 3'-phosphatase [K08073; EC 3.1.3.32, 2.7.1.78]
- OT_ostta09g04280: DNA-directed DNA polymerase X [K03512; EC 2.7.7.7, 4.2.99.-]
- OT_ostta02g03430: DNA-directed DNA polymerase, family B, pol2 [K02327; EC 2.7.7.7]
- OT_ostta12g00110: DNA polymerase alpha/epsilon, subunit B [K02328]
- OT_ostta07g02610: DNA polymerase delta, subunit 4 [K03505]
- OT_ostta11g01840: DNA polymerase epsilon, catalytic subunit A,C-terminal [K02324; EC 2.7.7.7]
- OT_ostta08g03680: DNA polymerase alpha/epsilon, subunit B [K02325; EC 2.7.7.7]
- OT_ostta07g03460: Transcription factor CBF/NF-Y/archaeal histone [K02326; EC 2.7.7.7]
- OT_ostta06g02890: Proliferating cell nuclear antigen,PCNA,N-terminal [K04802]
- OT_ostta02g00500: P-loop containing nucleoside triphosphate hydrolase [K10754]
- OT_ostta09g00990: P-loop containing nucleoside triphosphate hydrolase [K10755]
- OT_ostta12g02485: P-loop containing nucleoside triphosphate hydrolase [K10755]
- OT_ostta05g00150: P-loop containing nucleoside triphosphate hydrolase [K10756]
- OT_ostta02g00555: P-loop containing nucleoside triphosphate hydrolase [K10756]
- OT_ostta08g02290: Helix-hairpin-helix motif, class 2 [K04799; EC 3.1.-.-]
- OT_ostta10g00640: DNA ligase, ATP-dependent, conserved site [K10747; EC 6.5.1.1, 6.5.1.6, 6.5.1.7]
- OT_ostta12g00655: DNA glycosylase/AP lyase, H2TH DNA-binding [K10563; EC 3.2.2.23, 4.2.99.18]
- OT_ostta18g00830: Exodeoxyribonuclease III xth [K01142; EC 3.1.11.2]
- OT_ostta09g02790: 3'-5' exonuclease domain [K02335; EC 2.7.7.7]
